Pentose phosphate pathway in Desulfurispirillum indicum S5

Class: Carbohydrate degradation. Proteins placed by automatic annotation (unreviewed entries).

Sub-pathway: D-glyceraldehyde 3-phosphate and beta-D-fructose 6-phosphate from D-ribose 5-phosphate and D-xylulose 5-phosphate (non-oxidative stage)
Step 2 of 3: transaldolase (EC 2.2.1.2). Genes: tal (Selin_0820, E6W2A2)
  D-sedoheptulose 7-phosphate + D-glyceraldehyde 3-phosphate = D-erythrose 4-phosphate + beta-D-fructose 6-phosphate [RHEA:17053]
